Pathway: Arginine and proline metabolism - Mycolicibacterium holsaticum
KEGG pathway mhol00330
Organism: Mycolicibacterium holsaticum (Prokaryotes > Bacteria > Actinomycetota > Mycolicibacterium)
Projected from a reference pathway through KEGG orthologs, so not all of it need apply to this organism.
Only part of this genome's gene assignments is listed here.
Class: Metabolism > Amino acid metabolism

Proline biosynthesis, glutamate => proline (module M00015, complete in this genome):
Step 1: L-Glutamate => L-Glutamyl 5-phosphate. ATP + L-Glutamate <=> ADP + L-Glutamyl 5-phosphate (R00239, EC 2.7.2.11). Catalysed by glutamate 5-kinase: proB (K3U96_09405).
Step 2: L-Glutamyl 5-phosphate => L-Glutamate 5-semialdehyde. Reaction R03313.
Step 3: L-Glutamate 5-semialdehyde <=> (S)-1-Pyrroline-5-carboxylate. L-Glutamate 5-semialdehyde <=> (S)-1-Pyrroline-5-carboxylate + H2O (R03314). Non-enzymatic.
Step 4: (S)-1-Pyrroline-5-carboxylate <=> L-Proline. L-Proline + NADP+ <=> (S)-1-Pyrroline-5-carboxylate + NADPH + H+ (R01251, EC 1.5.1.2). Catalysed by pyrroline-5-carboxylate reductase: proC (K3U96_23105).

GABA biosynthesis, eukaryotes, putrescine => GABA (module M00135, partly present):
Step 1: Putrescine => N-Acetylputrescine. Reaction R01156.
Step 2: N-Acetylputrescine => N4-Acetylaminobutanal. N-Acetylputrescine + H2O + Oxygen <=> N4-Acetylaminobutanal + Ammonia + Hydrogen peroxide (R04025, EC 1.4.3.4). Catalysed by monoamine oxidase: K3U96_01240, K3U96_18645.
Step 3: N4-Acetylaminobutanal => 4-Acetamidobutanoate. N4-Acetylaminobutanal + NAD+ + H2O <=> 4-Acetamidobutanoate + NADH + H+ (R05050, EC 1.2.1.3). Catalysed by aldehyde dehydrogenase (NAD+): K3U96_03750, K3U96_04635, K3U96_08130, K3U96_08185, K3U96_08690, K3U96_10285, K3U96_13005, K3U96_16570, K3U96_16820, K3U96_17815, K3U96_24795, K3U96_24940, K3U96_25205, K3U96_25380, K3U96_26020, K3U96_26455.
Step 4: 4-Acetamidobutanoate => 4-Aminobutanoate. Reaction R01987.

Further reactions:
- (S)-1-Pyrroline-5-carboxylate <=> L-Proline. L-Proline + NAD+ <=> (S)-1-Pyrroline-5-carboxylate + NADH + H+ (R01248, EC 1.5.1.2). Catalysed by pyrroline-5-carboxylate reductase: proC.
- L-Glutamate 5-semialdehyde => L-Glutamate. L-Glutamate 5-semialdehyde + NADP+ + H2O <=> L-Glutamate + NADPH + H+ (R13148, EC 1.2.1.88). Catalysed by 1-pyrroline-5-carboxylate dehydrogenase: pruA (K3U96_06470).
- 4-Guanidinobutanamide => 4-Guanidinobutanoate. 4-Guanidinobutanamide + H2O <=> 4-Guanidinobutanoate + Ammonia (R03180, EC 3.5.1.4). Catalysed by amidase: K3U96_04250, K3U96_06835, K3U96_08660, K3U96_16665.
- 4-Aminobutyraldehyde => 4-Aminobutanoate. 4-Aminobutyraldehyde + NADP+ + H2O <=> 4-Aminobutanoate + NADPH + H+ (R01986, EC 1.2.1.3). Catalysed by aldehyde dehydrogenase (NAD+): K3U96_03750, K3U96_04635, K3U96_08130, K3U96_08185, K3U96_08690, K3U96_10285, K3U96_13005, K3U96_16570, K3U96_16820, K3U96_17815, K3U96_24795, K3U96_24940, K3U96_25205, K3U96_25380, K3U96_26020, K3U96_26455.
- 4-Aminobutyraldehyde => 4-Aminobutanoate. 4-Aminobutyraldehyde + NAD+ + H2O <=> 4-Aminobutanoate + NADH + H+ (R02549, EC 1.2.1.3). Catalysed by aldehyde dehydrogenase (NAD+): K3U96_03750, K3U96_04635, K3U96_08130, K3U96_08185, K3U96_08690, K3U96_10285, K3U96_13005, K3U96_16570, K3U96_16820, K3U96_17815, K3U96_24795, K3U96_24940, K3U96_25205, K3U96_25380, K3U96_26020, K3U96_26455.
- N-Methylhydantoin <=> N-Carbamoylsarcosine. ATP + N-Methylhydantoin + 2 H2O <=> ADP + Orthophosphate + N-Carbamoylsarcosine (R03187, EC 3.5.2.14). Catalysed by N-methylhydantoinase B: K3U96_05535.
- L-Glutamate 5-semialdehyde => L-Glutamate. L-Glutamate 5-semialdehyde + NAD+ + H2O <=> L-Glutamate + NADH + H+ (R00245, EC 1.2.1.88). Catalysed by 1-pyrroline-5-carboxylate dehydrogenase: pruA.
- (S)-1-Pyrroline-5-carboxylate => L-Glutamate. (S)-1-Pyrroline-5-carboxylate + NAD+ + 2 H2O <=> L-Glutamate + NADH + H+ (R00707, EC 1.2.1.88). Catalysed by 1-pyrroline-5-carboxylate dehydrogenase: pruA.
- L-1-Pyrroline-3-hydroxy-5-carboxylate => Hydroxyproline. Hydroxyproline + NAD+ <=> L-1-Pyrroline-3-hydroxy-5-carboxylate + NADH + H+ (R03291, EC 1.5.1.2). Catalysed by pyrroline-5-carboxylate reductase: proC.
- L-1-Pyrroline-3-hydroxy-5-carboxylate => Hydroxyproline. Hydroxyproline + NADP+ <=> L-1-Pyrroline-3-hydroxy-5-carboxylate + NADPH + H+ (R03293, EC 1.5.1.2). Catalysed by pyrroline-5-carboxylate reductase: proC.
- L-4-Hydroxyglutamate semialdehyde => L-erythro-4-Hydroxyglutamate. L-erythro-4-Hydroxyglutamate + NADH + H+ <=> L-4-Hydroxyglutamate semialdehyde + NAD+ + H2O (R05051, EC 1.2.1.88). Catalysed by 1-pyrroline-5-carboxylate dehydrogenase: pruA.
- L-1-Pyrroline-3-hydroxy-5-carboxylate => L-erythro-4-Hydroxyglutamate. L-1-Pyrroline-3-hydroxy-5-carboxylate + NAD+ + 2 H2O <=> L-erythro-4-Hydroxyglutamate + NADH + H+ (R04444, EC 1.2.1.88). Catalysed by 1-pyrroline-5-carboxylate dehydrogenase: pruA.
- L-1-Pyrroline-3-hydroxy-5-carboxylate => L-erythro-4-Hydroxyglutamate. L-1-Pyrroline-3-hydroxy-5-carboxylate + NADP+ + 2 H2O <=> L-erythro-4-Hydroxyglutamate + NADPH + H+ (R04445, EC 1.2.1.88). Catalysed by 1-pyrroline-5-carboxylate dehydrogenase: pruA.

Modules complete in this genome:
- Proline biosynthesis, glutamate => proline (M00015)
